UMP biosynthesis via salvage pathway in Gracilibacillus boraciitolerans JCM 21714

Class: Pyrimidine metabolism. Proteins placed by automatic annotation (unreviewed entries).

Sub-pathway: UMP from uridine
Step 1 of 1: uridine/cytidine kinase (EC 2.7.1.48). Genes: udk (JCM21714_3237, W4VMM9)
  uridine + ATP = UMP + ADP + H(+) [RHEA:16825]
  cytidine + ATP = CMP + ADP + H(+) [RHEA:24674]
